Organism: Carica papaya
Source: MapMan bin assignment (PLAZA 5.0)

Genes assigned to this bin (2):
- Cpa.g.sc18.51
- Cpa.g.sc55.123

MapMan bin: Chromatin organisation > post-translational histone modification > histone lysine methylation > class-I histone methyltransferase activities > PRC2 histone methylation complex > VRN/FIS/EMF core subcomplexes > catalytic component CLF/SWN/MEA
Identifier: 12.3.3.2.1.1.4
Parent bin: Chromatin organisation > post-translational histone modification > histone lysine methylation > class-I histone methyltransferase activities > PRC2 histone methylation complex > VRN/FIS/EMF core subcomplexes
